A KEGG organism pathway
Organism: Acinetobacter soli (Prokaryotes > Bacteria > other Gammaproteobacteria > Acinetobacter)
The steps and any description are KEGG's general ones. This genome's genes are matched to them by orthology.

Reaction sequence 1 (genes listed for only part of it)
1. L-Tyrosine <=> 3-(4-Hydroxyphenyl)pyruvate. L-Tyrosine + 2-Oxoglutarate <=> 3-(4-Hydroxyphenyl)pyruvate + L-Glutamate (R00734, EC 2.6.1.1, 2.6.1.57, 2.6.1.9). Catalysed by aspartate aminotransferase: BEN76_01660; histidinol-phosphate aminotransferase: BEN76_10195; aromatic-amino-acid transaminase: BEN76_13720.
2. 3-(4-Hydroxyphenyl)pyruvate => Homogentisate. 3-(4-Hydroxyphenyl)pyruvate + Oxygen <=> Homogentisate + CO2 (R02521, EC 1.13.11.27). Catalysed by 4-hydroxyphenylpyruvate dioxygenase: BEN76_13735.
3. Homogentisate => 4-Maleylacetoacetate. Reaction R02519. No gene is listed for this step.
4. 4-Maleylacetoacetate <=> 4-Fumarylacetoacetate (R03181, EC 5.2.1.2). Catalysed by maleylacetoacetate isomerase: BEN76_12745.
5. 4-Fumarylacetoacetate => Acetoacetate + Fumarate. Acetoacetate + Fumarate <=> 4-Fumarylacetoacetate + H2O (R01364, EC 3.7.1.2). Catalysed by fumarylacetoacetase: BEN76_12740.

Further reactions
  5-Carboxymethyl-2-hydroxymuconate <=> 5-Carboxy-2-oxohept-3-enedioate (R04379, EC 5.3.3.10). Catalysed by 5-carboxymethyl-2-hydroxymuconate isomerase: BEN76_05970.
  3,4-Dihydroxyphenylacetaldehyde => 3,4-Dihydroxyphenylacetate. 3,4-Dihydroxyphenylacetaldehyde + NAD+ + H2O <=> 3,4-Dihydroxyphenylacetate + NADH + H+ (R03300, EC 1.2.1.39). Catalysed by phenylacetaldehyde dehydrogenase: BEN76_16485.
  4-Hydroxyphenylacetaldehyde <=> 4-Hydroxyphenylacetate. 4-Hydroxyphenylacetaldehyde + NAD+ + H2O <=> 4-Hydroxyphenylacetate + NADH + H+ (R02695, EC 1.2.1.39). Catalysed by phenylacetaldehyde dehydrogenase: BEN76_16485.
  4-Hydroxyphenylacetate => 3,4-Dihydroxyphenylacetate. 4-Hydroxyphenylacetate + Oxygen + NADH + H+ <=> 3,4-Dihydroxyphenylacetate + NAD+ + H2O (R02698, EC 1.14.14.9). Catalysed by 4-hydroxyphenylacetate 3-hydroxylase, reductase component: BEN76_05005.
  4-Hydroxyphenylacetaldehyde => 4-Hydroxyphenylethanol. 4-Hydroxyphenylethanol + NAD+ <=> 4-Hydroxyphenylacetaldehyde + NADH + H+ (R04304, EC 1.1.1.90). Catalysed by aryl-alcohol dehydrogenase: BEN76_06810, BEN76_16490.
  Succinate semialdehyde => Succinate. Succinate semialdehyde + NAD+ + H2O <=> Succinate + NADH + H+ (R00713, EC 1.2.1.16). Catalysed by succinate-semialdehyde dehydrogenase / glutarate-semialdehyde dehydrogenase: gabD (BEN76_02115), BEN76_08785, gabD (BEN76_12095).
  Succinate semialdehyde => Succinate. Succinate semialdehyde + NADP+ + H2O <=> Succinate + NADPH + H+ (R00714, EC 1.2.1.16, 1.2.1.79). Catalysed by succinate-semialdehyde dehydrogenase / glutarate-semialdehyde dehydrogenase: gabD, BEN76_08785.
  3,4-Dihydroxyphenylethyleneglycol <=> 3,4-Dihydroxymandelaldehyde. 3,4-Dihydroxyphenylethyleneglycol + NAD+ <=> 3,4-Dihydroxymandelaldehyde + NADH + H+ (R04880, EC 1.1.1.1). Catalysed by alcohol dehydrogenase: BEN76_00420, BEN76_05755; S-(hydroxymethyl)glutathione dehydrogenase / alcohol dehydrogenase: BEN76_05460; alcohol dehydrogenase: BEN76_05980.

Name of this pathway: Tyrosine metabolism - Acinetobacter soli
KEGG pathway asol00350
Class: Metabolism > Amino acid metabolism
